EMBL GEMs Streptosporangium amethystogenes NRRL B 2639: Glycerolipid metabolism
Organism: Streptosporangium amethystogenes NRRL B 2639
3 reactions and 4 genes.
The model file names no subsystems; reactions are grouped by the subsystem or pathway that their identifiers have in BiGG, VMH, KEGG or MetaCyc, so a group may be only a fragment of its pathway.

- D-Glyceraldehyde + H+ + NADPH → Glycerol + NADP+ in the cytosol. Alcohol dehydrogenase  glycerol  NADP (EC 1.1.1.72), encoded by WP_051753567.1.
- ATP + Dihydroxyacetone → ADP + Dihydroxyacetone phosphate + H+ in the cytosol. Dihydroxyacetone kinase (EC 2.7.1.29), encoded by WP_051751466.1.
- D-Glyceraldehyde + H2O + NAD+ → (R)-Glycerate + 2 H+ + NADH in the cytosol. D-Glyceraldehyde dehydrogenase (EC 1.2.1.3), encoded by WP_030914660.1 or WP_030921735.1.